Organism: Aspergillus puulaauensis. Proteins placed by automatic annotation (unreviewed entries).

Sub-pathway: alpha-D-mannose 1-phosphate from D-fructose 6-phosphate
Step 1 of 2: mannose-6-phosphate isomerase (EC 5.3.1.8). Genes: PMI1 (APUU_11359S, A0A7R7XC48)
  D-mannose 6-phosphate = D-fructose 6-phosphate [RHEA:12356]
Step 2 of 2: phosphomannomutase (EC 5.4.2.8). Genes: SEC53 (APUU_41156S, A0A7R7XNC2)
  alpha-D-mannose 1-phosphate = D-mannose 6-phosphate [RHEA:11140]

Sub-pathway: GDP-alpha-D-mannose from alpha-D-mannose 1-phosphate (GTP route)
Step 1 of 1: mannose-1-phosphate guanylyltransferase (EC 2.7.7.13). Genes: MPG1 (APUU_40945A, A0A7R7XMZ3)
  alpha-D-mannose 1-phosphate + GTP + H(+) = GDP-alpha-D-mannose + diphosphate [RHEA:15229]

Pathway: GDP-alpha-D-mannose biosynthesis (nucleotide-sugar biosynthesis) in Aspergillus puulaauensis.
